Organism: Sorghum bicolor
Source: MapMan bin assignment (PLAZA 5.0)

Genes assigned to this bin (1):
- LOC8073186 (acetylornithine deacetylase)

MapMan bin: Amino acid metabolism > biosynthesis > glutamate family > glutamate-derived amino acids > ornithine > N2-acetylornithine deacetylase
Identifier: 4.1.1.1.1.6
Parent bin: Amino acid metabolism > biosynthesis > glutamate family > glutamate-derived amino acids > ornithine
